Target: A6KJ97
Organism: Rattus norvegicus (translated from human by orthology)
Identifier: A6KJ97

Regulation collected from pathway and interaction resources:
- Creb1 (Cyclic AMP-responsive element-binding protein 1) activates A6KJ97 [SPIKE; PMID 20864035]
- E2f4 regulates transcription of A6KJ97 [HTRIdb; PMID 17531812]
- Binding partners, no direction known: Zfp696 [HINT, HuRI, IntAct; PMID 33961781, 32296183]